Organism: Chryseobacterium defluvii. Proteins placed by automatic annotation (unreviewed entries).

Member: apolipoprotein N-acyltransferase (EC 2.3.1.269). Genes: lnt (BCF58_0432, A0A495SM95), lnt (HNP38_001592, A0A840KFN4)
  N-terminal S-1,2-diacyl-sn-glyceryl-L-cysteinyl-[lipoprotein] + a glycerophospholipid = N-acyl-S-1,2-diacyl-sn-glyceryl-L-cysteinyl-[lipoprotein] + a 2-acyl-sn-glycero-3-phospholipid + H(+) [RHEA:48228]

Pathway: lipoprotein biosynthesis (N-acyl transfer) (protein modification) in Chryseobacterium defluvii.
